MapMan bin: Vesicle trafficking > Golgi-ER retrograde trafficking > vesicle tethering > COG tethering complex > component COG1
Species: Trochodendron aralioides
Database: MapMan bin assignment (PLAZA 5.0)
Identifier: 22.2.3.1.1
Parent bin: Vesicle trafficking > Golgi-ER retrograde trafficking > vesicle tethering > COG tethering complex

Genes assigned to this bin (2):
- TAR362G0544
- TAR633G0565
